Pathway: Lipoic acid metabolism - Termitidicoccus mucosus
KEGG pathway tmv00785
Organism: Termitidicoccus mucosus (Prokaryotes > Bacteria > Verrucomicrobiota > Termitidicoccus)
The steps and any description are KEGG's general ones. This genome's genes are matched to them by orthology.
Class: Metabolism > Metabolism of cofactors and vitamins

Pyruvate oxidation, pyruvate => acetyl-CoA (module M00307, complete in this genome):
(1) Pyruvate + Thiamin diphosphate => 2-(alpha-Hydroxyethyl)thiamine diphosphate. Pyruvate + Thiamin diphosphate <=> 2-(alpha-Hydroxyethyl)thiamine diphosphate + CO2 (R00014, EC 1.2.4.1). Catalysed by pyruvate dehydrogenase E1 component subunit alpha: pdhA (OH491_21920); pyruvate dehydrogenase E1 component subunit beta: OH491_21915.
(2) 2-(alpha-Hydroxyethyl)thiamine diphosphate + Enzyme N6-(lipoyl)lysine <=> [Dihydrolipoyllysine-residue acetyltransferase] S-acetyldihydrolipoyllysine + Thiamin diphosphate (R03270, EC 1.2.4.1). Catalysed by pyruvate dehydrogenase E1 component subunit alpha: pdhA; pyruvate dehydrogenase E1 component subunit beta: OH491_21915.
(3) [Dihydrolipoyllysine-residue acetyltransferase] S-acetyldihydrolipoyllysine => Acetyl-CoA + Enzyme N6-(dihydrolipoyl)lysine. Acetyl-CoA + Enzyme N6-(dihydrolipoyl)lysine <=> CoA + [Dihydrolipoyllysine-residue acetyltransferase] S-acetyldihydrolipoyllysine (R02569, EC 2.3.1.12). Catalysed by pyruvate dehydrogenase E2 component (dihydrolipoyllysine-residue acetyltransferase): OH491_21910.
- Alternative to steps 1-3: Pyruvate => Acetyl-CoA. Pyruvate + CoA + NAD+ <=> Acetyl-CoA + CO2 + NADH + H+ (R00209, EC 1.2.1.104). Catalysed by pyruvate dehydrogenase E1 component subunit alpha: pdhA; pyruvate dehydrogenase E1 component subunit beta: OH491_21915; dihydrolipoyl dehydrogenase: lpdA (OH491_09585), lpdA (OH491_10740); pyruvate dehydrogenase E2 component (dihydrolipoyllysine-residue acetyltransferase): OH491_21910. Alternatively: 2 Reduced ferredoxin + Acetyl-CoA + CO2 + 2 H+ <=> 2 Oxidized ferredoxin + Pyruvate + CoA (R01196, EC 1.2.7.1). Catalysed by pyruvate-ferredoxin/flavodoxin oxidoreductase: nifJ (OH491_14995). Alternatively: Pyruvate + CoA + Oxidized flavodoxin <=> Acetyl-CoA + CO2 + Reduced flavodoxin (R10866, EC 1.2.8.1). Catalysed by pyruvate-ferredoxin/flavodoxin oxidoreductase: nifJ.
(4) Enzyme N6-(dihydrolipoyl)lysine <=> Enzyme N6-(lipoyl)lysine. Enzyme N6-(dihydrolipoyl)lysine + NAD+ <=> Enzyme N6-(lipoyl)lysine + NADH + H+ (R07618, EC 1.8.1.4). Catalysed by dihydrolipoyl dehydrogenase: lpdA.

Lipoic acid biosynthesis, plants and bacteria, octanoyl-ACP => dihydrolipoyl-E2/H (module M00881, complete in this genome):
(1) Octanoyl-[acp] => [Lipoyl-carrier protein E2]-N6-octanoyl-L-lysine. Octanoyl-[acp] + Lipoyl-carrier protein E2 <=> [Lipoyl-carrier protein E2]-N6-octanoyl-L-lysine + Acyl-carrier protein (R12427, EC 2.3.1.181). Catalysed by lipoyl(octanoyl) transferase: lipB (OH491_11310).
(2) [Lipoyl-carrier protein E2]-N6-octanoyl-L-lysine => Enzyme N6-(dihydrolipoyl)lysine. [Lipoyl-carrier protein E2]-N6-octanoyl-L-lysine + [Fe-S] cluster scaffold protein carrying a [4Fe-4S]2+ cluster + 2 S-Adenosyl-L-methionine + 2 Reduced [2Fe-2S] ferredoxin + 8 H+ <=> Enzyme N6-(dihydrolipoyl)lysine + [Fe-S] cluster scaffold protein + 2 Hydrogen sulfide + 4 Fe2+ + 2 L-Methionine + 2 5'-Deoxyadenosine + 2 Oxidized [2Fe-2S] ferredoxin (R12423, EC 2.8.1.8). Catalysed by lipoyl synthase: lipA (OH491_11305).
(3) From the substrate of step 1: Octanoyl-[acp] => [Glycine cleavage system H]-N6-octanoyl-L-lysine. Octanoyl-[acp] + Glycine cleavage system H <=> [Glycine cleavage system H]-N6-octanoyl-L-lysine + Acyl-carrier protein (R12428, EC 2.3.1.181). Catalysed by lipoyl(octanoyl) transferase: lipB; lipoyl(octanoyl) transferase: OH491_17675.
(4) [Glycine cleavage system H]-N6-octanoyl-L-lysine => Dihydrolipoylprotein. [Glycine cleavage system H]-N6-octanoyl-L-lysine + [Fe-S] cluster scaffold protein carrying a [4Fe-4S]2+ cluster + 2 S-Adenosyl-L-methionine + 2 Reduced [2Fe-2S] ferredoxin + 8 H+ <=> Dihydrolipoylprotein + [Fe-S] cluster scaffold protein + 2 Hydrogen sulfide + 4 Fe2+ + 2 L-Methionine + 2 5'-Deoxyadenosine + 2 Oxidized [2Fe-2S] ferredoxin (R12424, EC 2.8.1.8). Catalysed by lipoyl synthase: lipA.

Glycine cleavage system (module M00621, complete in this genome):
(1) Glycine + Lipoylprotein <=> [Protein]-S8-aminomethyldihydrolipoyllysine + CO2 (R03425, EC 1.4.4.2). Catalysed by glycine cleavage system P protein (glycine dehydrogenase): gcvP (OH491_06975).
(2) [Protein]-S8-aminomethyldihydrolipoyllysine + Tetrahydrofolate <=> Dihydrolipoylprotein + 5,10-Methylenetetrahydrofolate + Ammonia (R04125, EC 2.1.2.10). Catalysed by glycine cleavage system T protein (aminomethyltransferase): gcvT (OH491_23445).
(3) Dihydrolipoylprotein <=> Lipoylprotein. Dihydrolipoylprotein + NAD+ <=> Lipoylprotein + NADH + H+ (R03815, EC 1.8.1.4). Catalysed by dihydrolipoyl dehydrogenase: lpdA.
(4) From the substrate of step 2: Glycine + Tetrahydrofolate => Ammonia + 5,10-Methylenetetrahydrofolate. Glycine + Tetrahydrofolate + NAD+ <=> 5,10-Methylenetetrahydrofolate + Ammonia + CO2 + NADH + H+ (R01221, EC 1.4.1.27). Catalysed by glycine cleavage system P protein (glycine dehydrogenase): gcvP; dihydrolipoyl dehydrogenase: lpdA; glycine cleavage system T protein (aminomethyltransferase): gcvT; glycine cleavage system H protein: gcvH (OH491_23450).

Further reactions:
- 2-Oxoglutarate + Thiamin diphosphate => 3-Carboxy-1-hydroxypropyl-ThPP. 2-Oxoglutarate + Thiamin diphosphate <=> 3-Carboxy-1-hydroxypropyl-ThPP + CO2 (R00621, EC 1.2.4.2). Catalysed by 2-oxoglutarate dehydrogenase E1 component: OH491_10730.
- 3-Carboxy-1-hydroxypropyl-ThPP + Enzyme N6-(lipoyl)lysine <=> [Dihydrolipoyllysine-residue succinyltransferase] S-succinyldihydrolipoyllysine + Thiamin diphosphate (R03316, EC 1.2.4.2). Catalysed by 2-oxoglutarate dehydrogenase E1 component: OH491_10730.
- Links Thiamin diphosphate + 3-Methyl-2-oxobutanoic acid and 2-Methyl-1-hydroxypropyl-ThPP. 3-Methyl-2-oxobutanoic acid + Thiamin diphosphate <=> 2-Methyl-1-hydroxypropyl-ThPP + CO2 (R07599, EC 1.2.4.4). Catalysed by 2-oxoisovalerate dehydrogenase E1 component: OH491_14610.
- Links 2-Methyl-1-hydroxypropyl-ThPP + Enzyme N6-(lipoyl)lysine and Thiamin diphosphate + [Dihydrolipoyllysine-residue (2-methylpropanoyl)transferase] S-(2-methylpropanoyl)dihydrolipoyllysine. 2-Methyl-1-hydroxypropyl-ThPP + Enzyme N6-(lipoyl)lysine <=> [Dihydrolipoyllysine-residue (2-methylpropanoyl)transferase] S-(2-methylpropanoyl)dihydrolipoyllysine + Thiamin diphosphate (R07600, EC 1.2.4.4). Catalysed by 2-oxoisovalerate dehydrogenase E1 component: OH491_14610.
- Links Thiamin diphosphate + 4-Methyl-2-oxopentanoate and 3-Methyl-1-hydroxybutyl-ThPP. 4-Methyl-2-oxopentanoate + Thiamin diphosphate <=> 3-Methyl-1-hydroxybutyl-ThPP + CO2 (R07601, EC 1.2.4.4). Catalysed by 2-oxoisovalerate dehydrogenase E1 component: OH491_14610.
- Links 3-Methyl-1-hydroxybutyl-ThPP + Enzyme N6-(lipoyl)lysine and Thiamin diphosphate + [Dihydrolipoyllysine-residue (2-methylpropanoyl)transferase] S-(3-methylbutanoyl)dihydrolipoyllysine. 3-Methyl-1-hydroxybutyl-ThPP + Enzyme N6-(lipoyl)lysine <=> [Dihydrolipoyllysine-residue (2-methylpropanoyl)transferase] S-(3-methylbutanoyl)dihydrolipoyllysine + Thiamin diphosphate (R07602, EC 1.2.4.4). Catalysed by 2-oxoisovalerate dehydrogenase E1 component: OH491_14610.
- Links Thiamin diphosphate + (S)-3-Methyl-2-oxopentanoic acid and 2-Methyl-1-hydroxybutyl-ThPP. (S)-3-Methyl-2-oxopentanoic acid + Thiamin diphosphate <=> 2-Methyl-1-hydroxybutyl-ThPP + CO2 (R07603, EC 1.2.4.4). Catalysed by 2-oxoisovalerate dehydrogenase E1 component: OH491_14610.
- Links 2-Methyl-1-hydroxybutyl-ThPP + Enzyme N6-(lipoyl)lysine and Thiamin diphosphate + [Dihydrolipoyllysine-residue (2-methylpropanoyl)transferase] S-(2-methylbutanoyl)dihydrolipoyllysine. 2-Methyl-1-hydroxybutyl-ThPP + Enzyme N6-(lipoyl)lysine <=> [Dihydrolipoyllysine-residue (2-methylpropanoyl)transferase] S-(2-methylbutanoyl)dihydrolipoyllysine + Thiamin diphosphate (R07604, EC 1.2.4.4). Catalysed by 2-oxoisovalerate dehydrogenase E1 component: OH491_14610.
- [Dihydrolipoyllysine-residue succinyltransferase] S-glutaryldihydrolipoyllysine => Enzyme N6-(dihydrolipoyl)lysine + Glutaryl-CoA. Glutaryl-CoA + Enzyme N6-(dihydrolipoyl)lysine <=> CoA + [Dihydrolipoyllysine-residue succinyltransferase] S-glutaryldihydrolipoyllysine (R02571, EC 2.3.1.61). Catalysed by 2-oxoglutarate dehydrogenase E2 component (dihydrolipoamide succinyltransferase): odhB (OH491_10735).
- [Dihydrolipoyllysine-residue succinyltransferase] S-succinyldihydrolipoyllysine => Succinyl-CoA + Enzyme N6-(dihydrolipoyl)lysine. Succinyl-CoA + Enzyme N6-(dihydrolipoyl)lysine <=> CoA + [Dihydrolipoyllysine-residue succinyltransferase] S-succinyldihydrolipoyllysine (R02570, EC 2.3.1.61). Catalysed by 2-oxoglutarate dehydrogenase E2 component (dihydrolipoamide succinyltransferase): odhB.

Modules complete in this genome:
- Glycine cleavage system (M00621)
- Pyruvate oxidation, pyruvate => acetyl-CoA (M00307)
- Lipoic acid biosynthesis, plants and bacteria, octanoyl-ACP => dihydrolipoyl-E2/H (M00881)
